Pathway: Phagosome - Takifugu flavidus (sansaifugu)
KEGG pathway tfs04145
Organism: Takifugu flavidus (sansaifugu) (Eukaryotes > Animals > Fishes > other Teleostei)
The steps and any description are KEGG's general ones. This genome's genes are matched to them by orthology.
Class: Cellular Processes > Transport and catabolism

Interactions and regulation (reference wiring, genes placed by orthology)
  Key: -> activation, -| inhibition, => induced expression, =| repressed expression, --- binding, -+- dissociation, ..> indirect effect, -/- lost interaction, ... state change.
  the complex of eea1 + rab5b group (rab5b, rab5c, 130517946 [RAB5A], 130532458 [RAB5A], 130539963 [RAB5C]) --- pik3c3
  the complex of dync1h1 group (dync1h1, dync2h1, dync1i1a, dync1i2a, dync1li1, dync1li2, 130538580 [DYNC1I]) + rab7a/130524670 [RAB7A] + rilp --- the complex of tuba5 group (tuba5, 130513019 [TUBA], 130522041 [TUBA], 130522906 [TUBA], 130523291 [TUBA], 130529737 [TUBA], 130529759 [TUBA], 130529760 [TUBA], 130529761 [TUBA], 130529776 [TUBA], 130529777 [TUBA], 130533643 [TUBA], 130533649 [TUBA], 130533656 [TUBA], 130539701 [TUBA], 130540269 [TUBA]) + tubb6 group (tubb6, tubb1, tubb5, 130513093 [TUBB], 130525932 [TUBB], 130538679 [TUBB], 130540314 [TUBB])
  tuba5 group --- tubb6 group

Genes
  pik3c3 (130523156): phosphatidylinositol 3-kinase catalytic subunit type 3 isoform X1 [K00914; EC 2.7.1.137]
  pikfyve (130526866): 1-phosphatidylinositol 3-phosphate 5-kinase isoform X1 [K00921; EC 2.7.1.150]
  130522462: phosphatidylinositol 4,5-bisphosphate 3-kinase catalytic subunit alpha isoform-like isoform X1 [K00922; EC 2.7.1.153]
  130529351: phosphatidylinositol 4,5-bisphosphate 3-kinase catalytic subunit alpha isoform-like isoform X1 [K00922; EC 2.7.1.153]
  pik3cd (130530098): phosphatidylinositol 4,5-bisphosphate 3-kinase catalytic subunit delta isoform isoform X1 [K00922; EC 2.7.1.153]
  pik3cb (130535429): LOW QUALITY PROTEIN: phosphatidylinositol 4,5-bisphosphate 3-kinase catalytic subunit beta isoform [K00922; EC 2.7.1.153]
  130539331: phosphatidylinositol 4,5-bisphosphate 3-kinase catalytic subunit alpha isoform [K00922; EC 2.7.1.153]
  alpl (130524496): alkaline phosphatase, tissue-nonspecific isozyme [K01077; EC 3.1.3.1]
  alpi.1 (130528566): alkaline phosphatase, intestinal, tandem duplicate 1 [K01077; EC 3.1.3.1]
  130528695: alkaline phosphatase-like [K01077; EC 3.1.3.1]
  alp3 (130535498): alkaline phosphatase, tissue-nonspecific isozyme [K01077; EC 3.1.3.1]
  130515979: cathepsin B-like isoform X1 [K01363; EC 3.4.22.1]
  ctsba (130521903): cathepsin B [K01363; EC 3.4.22.1]
  ctsla (130525430): cathepsin La isoform X1 [K01365; EC 3.4.22.15]
  cts12 (130528611): procathepsin L isoform X1 [K01365; EC 3.4.22.15]
  ctsl.1 (130539970): cathepsin L.1 isoform X1 [K01365; EC 3.4.22.15]
  130532153: LOW QUALITY PROTEIN: cathepsin S-like [K01368; EC 3.4.22.27]
  ctss1 (130518781): cathepsin S, ortholog 1 [K01371; EC 3.4.22.38]
  ctsk (130532154): cathepsin K [K01371; EC 3.4.22.38]
  napsa (130514375): napsin-A [K01379; EC 3.4.23.5]
  130518750: cathepsin D [K01379; EC 3.4.23.5]
  mmp9 (130530501): matrix metalloproteinase-9 [K01403; EC 3.4.24.35]
  dnm1a (130517726): dynamin-1a isoform X1 [K01528; EC 3.6.5.5]
  dnm3a (130529119): dynamin 3a isoform X1 [K01528; EC 3.6.5.5]
  dnm3b (130538899): dynamin-3 [K01528; EC 3.6.5.5]
  atp6v1h (130538853): V-type proton ATPase subunit H isoform X1 [K02144]
  atp6v1ab (130514156): V-type proton ATPase catalytic subunit A [K02145; EC 7.1.2.2]
  130537324: V-type proton ATPase catalytic subunit A-like [K02145; EC 7.1.2.2]
  atp6v0d1 (130518805): V-type proton ATPase subunit d 1 [K02146]
  130516799: V-type proton ATPase subunit B, brain isoform-like isoform X1 [K02147]
  atp6v1b2a (130534006): V-type proton ATPase subunit B, kidney isoform [K02147]
  130513016: V-type proton ATPase subunit C 1-B-like [K02148]
  130517896: V-type proton ATPase subunit C 1-A [K02148]
  130532810: V-type proton ATPase subunit C 1-A-like [K02148]
  atp6v1d (130516657): V-type proton ATPase subunit D [K02149]
  atp6v1e1b (130519165): V-type proton ATPase subunit E 1 [K02150]
  atp6v1e1a (130536525): V-type proton ATPase subunit E 1a isoform X1 [K02150]
  atp6v1f (130519237): V-type proton ATPase subunit F [K02151]
  atp6v1g1 (130517581): V-type proton ATPase subunit G 1 [K02152]
  atp6v0e2 (130527547): ATPase H+ transporting V0 subunit e2 [K02153]
  atp6v0e1 (130530949): V-type proton ATPase subunit e 1 [K02153]
  atp6v0a1a (130514619): V-type proton ATPase 116 kDa subunit a isoform X1 [K02154]
  atp6v0a2a (130517558): V-type proton ATPase 116 kDa subunit a 2 isoform X1 [K02154]
  atp6v0a2b (130525587): V-type proton ATPase 116 kDa subunit a [K02154]
  tcirg1b (130531763): T cell immune regulator 1, ATPase H+ transporting V0 subunit a3b [K02154]
  atp6v0a1b (130538512): V-type proton ATPase 116 kDa subunit a isoform X1 [K02154]
  atp6v0ca (130515155): ATPase H+ transporting V0 subunit ca [K02155]
  atp6v0cb (130521762): ATPase H+ transporting V0 subunit cb [K02155]
  pik3r1 (130517020): phosphoinositide-3-kinase regulatory subunit alpha/beta/delta [K02649]
  130525966: phosphoinositide-3-kinase regulatory subunit alpha/beta/delta [K02649]
  130528394: phosphoinositide-3-kinase regulatory subunit alpha/beta/delta [K02649]
  pik3r3b (130528931): phosphoinositide-3-kinase regulatory subunit alpha/beta/delta [K02649]
  130538567: phosphoinositide-3-kinase regulatory subunit alpha/beta/delta [K02649]
  pik3r2 (130539592): phosphoinositide-3-kinase regulatory subunit alpha/beta/delta [K02649]
  atp6v0b (130539022): V-type proton ATPase 21 kDa proteolipid subunit [K03661]
  130529641: V-type proton ATPase subunit S1-like [K03662]
  atp6ap1a (130530733): ATPase H+ transporting accessory protein 1a [K03662]
  130527596: complement C3-like isoform X1 [K03990]
  130527734: complement C3-like [K03990]
  130527831: complement C3-like isoform X1 [K03990]
  130514924: ras-related C3 botulinum toxin substrate 1-like [K04392]
  rac1a (130529243): ras-related C3 botulinum toxin substrate 1 [K04392]
  dctn1b (130513305): dynactin subunit 1 isoform X1 [K04648]
  130522391: dynactin subunit 1-like isoform X1 [K04648]
  thbs4b (130517423): thrombospondin-4-B [K04659]
  thbs4a (130525742): thrombospondin-4a isoform X1 [K04659]
  comp (130528490): cartilage oligomeric matrix protein [K04659]
  thbs3a (130532562): thrombospondin-3a [K04659]
  thbs2a (130533312): thrombospondin-2 isoform X1 [K04659]
  cftr (130535948): cystic fibrosis transmembrane conductance regulator isoform X1 [K05031; EC 5.6.1.6]
  tlr1 (130531764): toll-like receptor 1 [K05398]
  tap1 (130532512): antigen peptide transporter 1 [K05653; EC 7.4.2.14]
  tap2a (130518424): antigen peptide transporter 2a [K05654; EC 7.4.2.14]
  130525145: LOW QUALITY PROTEIN: antigen peptide transporter 2-like [K05654; EC 7.4.2.14]
  130532564: antigen peptide transporter 2-like [K05654; EC 7.4.2.14]
  actb2 (130514712): actin, cytoplasmic 2 [K05692]
  130525969: actin, cytoplasmic 3 [K05692]
  actb1 (130526869): actin, cytoplasmic 1 [K05692]
  130514064: integrin beta-1-like isoform X1 [K05719]
  130539555: integrin beta-1-like [K05719]
  syk (130516844): tyrosine-protein kinase SYK isoform X1 [K05855; EC 2.7.10.2]
  cd36 (130519134): platelet glycoprotein 4 [K06259]
  130522418: integrin alpha-X-like isoform X1 [K06461]
  itgb2 (130528034): integrin beta-2 isoform X1 [K06464]
  130522566: low affinity immunoglobulin gamma Fc region receptor II-a-like isoform X1 [K06472]
  130525366: integrin alpha-2-like isoform X1 [K06481]
  130525367: integrin alpha-2-like [K06481]
  130524285: integrin alpha-5-like [K06484]
  itga5 (130529792): integrin alpha-5 [K06484]
  130527191: LOW QUALITY PROTEIN: integrin alpha-V-like [K06487]
  130515358: integrin beta-3-like isoform X1 [K06493]
  130522949: integrin beta-3-like isoform X1 [K06493]
  cd63 (130529955): CD63 antigen [K06497]
  130534991: sialoadhesin-like [K06498]
  lamp1a (130521746): lysosome-associated membrane glycoprotein 1a [K06528]
  lamp1b (130530145): lysosome-associated membrane glycoprotein 1b [K06528]
  lamp2 (130531416): lysosome-associated membrane glycoprotein 2 isoform X1 [K06528]
  pla2r1 (130514177): secretory phospholipase A2 receptor [K06560]
  mrc1a (130514200): macrophage mannose receptor 1 [K06560]
  mrc2 (130515356): C-type mannose receptor 2 [K06560]
  130517622: macrophage mannose receptor 1 [K06560]
  130538810: macrophage mannose receptor 1-like isoform X1 [K06560]
  130539398: macrophage mannose receptor 1-like isoform X1 [K06560]
  130539399: macrophage mannose receptor 1-like [K06560]
  itgb5 (130523223): integrin beta 5 [K06588]
  130518252: H-2 class I histocompatibility antigen, alpha chain-like [K06751]
  130518253: H-2 class I histocompatibility antigen, alpha chain-like [K06751]
  130518452: LOW QUALITY PROTEIN: H-2 class I histocompatibility antigen, Q9 alpha chain-like [K06751]
  130518549: major histocompatibility complex class I-related gene protein-like isoform X1 [K06751]
  130518550: LOW QUALITY PROTEIN: H-2 class I histocompatibility antigen, Q9 alpha chain-like [K06751]
  130518715: major histocompatibility complex class I-related gene protein-like [K06751]
  130518716: major histocompatibility complex class I-related gene protein-like [K06751]
  130537989: major histocompatibility complex class I-related gene protein-like isoform X1 [K06751]
  130537990: LOW QUALITY PROTEIN: class I histocompatibility antigen, Gogo-B*0201 alpha chain-like [K06751]
  130537991: major histocompatibility complex class I-related gene protein-like [K06751]
  130520572: H-2 class II histocompatibility antigen, E-S beta chain-like isoform X1 [K06752]
  130520573: LOW QUALITY PROTEIN: H-2 class II histocompatibility antigen, A-U alpha chain-like [K06752]
  130513019: tubulin alpha-1B chain-like [K07374]
  130522041: tubulin alpha-1A chain-like [K07374]
  130522906: tubulin alpha chain-like [K07374]
  130523291: tubulin alpha chain-like [K07374]
  130529737: tubulin alpha-1C chain-like isoform X1 [K07374]
  130529759: tubulin alpha-1C chain-like isoform X1 [K07374]
  130529760: tubulin alpha-1C chain-like [K07374]
  130529761: tubulin alpha-1C chain-like [K07374]
  130529776: tubulin alpha chain [K07374]
  130529777: tubulin alpha chain isoform X1 [K07374]
  tuba5 (130530730): tubulin alpha 5 [K07374]
  130533643: tubulin alpha chain [K07374]
  130533649: tubulin alpha chain-like [K07374]
  130533656: tubulin alpha chain-like [K07374]
  130539701: tubulin alpha-1B chain-like [K07374]
  130540269: tubulin alpha-1C chain-like [K07374]
  130513093: tubulin beta chain-like [K07375]
  tubb6 (130514146): tubulin, beta 6 class V [K07375]
  tubb1 (130524038): tubulin beta-1 chain [K07375]
  130525932: tubulin beta-1 chain [K07375]
  tubb5 (130532975): tubulin beta-5 chain [K07375]
  130538679: tubulin beta-2A chain [K07375]
  130540314: tubulin beta chain-like [K07375]
  rac2 (130527250): ras-related C3 botulinum toxin substrate 2 [K07860]
  rab27a (130521947): ras-related protein Rab-27A [K07885]
  rab27b (130517697): ras-related protein Rab-27B [K07886]
  130526384: ras-related protein Rab-27B-like isoform X1 [K07886]
  130517946: ras-related protein Rab-5A-like [K07887]
  130532458: ras-related protein Rab-5A [K07887]
  rab5b (130528527): ras-related protein Rab-5B [K07888]
  rab5c (130514629): ras-related protein Rab-5C [K07889]
  130539963: ras-related protein Rab-5C-like [K07889]
  rab7a (130523821): ras-related protein Rab-7a [K07897; EC 3.6.5.2]
  130524670: ras-related protein rab7-like [K07897; EC 3.6.5.2]
  cyba (130518254): cytochrome b-245, alpha polypeptide [K08009]
  ncf2 (130513455): neutrophil cytosolic factor 2 [K08010]
  ncf1 (130537507): neutrophil cytosolic factor 1 [K08011]
  ncf4 (130526881): neutrophil cytosolic factor 4 [K08012]
  canx (130531459): calnexin [K08054]
  calr (130528549): calreticulin [K08057]
  calr3b (130538466): calreticulin [K08057]
  pik3r4 (130532166): phosphoinositide 3-kinase regulatory subunit 4 [K08333; EC 2.7.11.1]
  becn1 (130522995): beclin-1 [K08334]
  atg12 (130533058): ubiquitin-like protein ATG12 [K08336]
  atg7 (130523676): ubiquitin-like modifier-activating enzyme ATG7 [K08337]
  atg5 (130532156): autophagy-related protein 5 [K08339]
  130518940: GABA(A) receptor-associated protein [K08341]
  gabarapa (130522840): GABA(A) receptor-associated protein [K08341]
  zgc:92606 (130532313): GABA(A) receptor-associated protein [K08341]
  gabarapl2 (130536832): GABA(A) receptor-associated protein [K08341]
  atg4da (130526780): cysteine protease ATG4 [K08342; EC 3.4.22.-]
  atg4c (130528234): cysteine protease ATG4 [K08342; EC 3.4.22.-]
  atg4b (130528919): cysteine protease ATG4 [K08342; EC 3.4.22.-]
  atg3 (130522335): ubiquitin-like-conjugating enzyme ATG3 [K08343]
  stx7l (130516206): syntaxin-7 [K08488]
  stx18 (130524322): syntaxin 18 [K08492]
  130539763: synaptosomal-associated protein 23-like isoform X1 [K08508]
  vamp7 (130530852): vesicle-associated membrane protein 7 [K08515]
  sec22bb (130528667): vesicle transport protein SEC22 [K08517]
  sec22ba (130539242): vesicle transport protein SEC22 [K08517]
  sec61b (130532587): protein transport protein SEC61 subunit beta [K09481]
  130513956: collectin sub-family member 12 [K10062]
  m6pr (130532311): cation-dependent mannose-6-phosphate receptor isoform X1 [K10089]
  tlr2 (130522399): toll-like receptor 2 [K10159]
  tlr18 (130532143): toll-like receptor 18 [K10159]
  dync1h1 (130513079): cytoplasmic dynein 1 heavy chain 1 [K10413]
  dync2h1 (130535553): cytoplasmic dynein 2 heavy chain 1 isoform X1 [K10414]
  dync1i1a (130517840): cytoplasmic dynein 1 intermediate chain 1 isoform X1 [K10415]
  dync1i2a (130537772): dynein, cytoplasmic 1, intermediate chain 2a isoform X1 [K10415]
  130538580: dynein, cytoplasmic 1, intermediate chain 2a-like isoform X1 [K10415]
  dync1li1 (130517986): cytoplasmic dynein 1 light intermediate chain 1 [K10416]
  dync1li2 (130521835): LOW QUALITY PROTEIN: cytoplasmic dynein 1 light intermediate chain 2 [K10416]
  dync2li1 (130534358): cytoplasmic dynein 2 light intermediate chain 1 isoform X1 [K10417]
  dynll2a (130534877): dynein, light chain, LC8-type 2a [K10418]
  dynlrb1 (130524951): dynein light chain roadblock-type [K10419]
  130536220: dynein light chain roadblock-type [K10419]
  dynlt1b (130516627): dynein light chain Tctex-type 1 isoform X1 [K10420]
  dctn2 (130524413): dynactin subunit 2 [K10424]
  dctn3 (130532160): dynactin subunit 3 [K10425]
  dctn4 (130530858): dynactin subunit 4 isoform X1 [K10426]
  dctn5 (130514433): dynactin subunit 5 [K10427]
  130522977: dynactin subunit 6-like [K10428]
  130527338: dynactin subunit 6-like [K10428]
  map1lc3a (130524950): microtubule-associated proteins 1A/1B light chain 3A [K10435]
  map1lc3c (130527544): microtubule-associated proteins 1A/1B light chain 3C [K10435]
  map1lc3cl (130530806): microtubule-associated proteins 1A/1B light chain 3C [K10435]
  map1lc3b (130536462): microtubule-associated proteins 1A/1B light chain 3B isoform X1 [K10435]
  sec61a1a (130524665): protein transport protein SEC61 subunit alpha [K10956]
  130524677: protein transport protein SEC61 subunit alpha [K10956]
  130516787: aminopeptidase Ey-like [K11140; EC 3.4.11.2]
  130516800: aminopeptidase N-like [K11140; EC 3.4.11.2]
  130536585: aminopeptidase N-like [K11140; EC 3.4.11.2]
  130536926: aminopeptidase N-like [K11140; EC 3.4.11.2]
  eea1 (130536088): early endosome antigen 1 [K12478]
  nos1 (130525474): nitric oxide synthase, brain isoform X1 [K13240; EC 1.14.13.39]
  stx4 (130526970): syntaxin-4 [K13502]
  130528055: vesicle-associated membrane protein 2 [K13504]
  vamp2 (130537149): vesicle-associated membrane protein 2 [K13504]
  vamp3 (130523710): vesicle-associated membrane protein 3 [K13505]
  stx12 (130517826): syntaxin-12 [K13813]
  coro1a (130515289): LOW QUALITY PROTEIN: coronin-1A [K13882]
  rilp (130534731): Rab-interacting lysosomal protein [K13883]
  marco (130531265): macrophage receptor with collagenous structure [K13884]
  scarb1 (130517224): scavenger receptor class B member 1 isoform X1 [K13885]
  130517569: lysozyme C [K13915; EC 3.2.1.17]
  actr1b (130517322): actin related protein 1B [K16575]
  actr10 (130515719): actin-related protein 10 [K16576]
  thbs1b (130516152): thrombospondin 1 [K16857]
  130540033: thrombospondin 1 [K16857]
  atg16l1 (130534439): autophagy-related protein 16-1 [K17890]
  rubcn (130528181): run domain Beclin-1 interacting and cysteine-rich containing protein [K19330]
  130525612: Rab5 GDP/GTP exchange factor [K20131]
  rabgef1l (130534992): Rab5 GDP/GTP exchange factor [K20131]
  rabgef1 (130536421): Rab5 GDP/GTP exchange factor [K20131]
  vps11 (130538201): vacuolar protein sorting-associated protein 11 [K20179]
  vps16 (130522458): vacuolar protein sorting-associated protein 16 [K20180]
  vps18 (130515697): vacuolar protein sorting-associated protein 18 [K20181]
  vps33a (130525360): vacuolar protein sorting-associated protein 33A [K20182]
  vps39 (130513312): Vam6/Vps39-like protein vacuolar protein sorting-associated protein 39 [K20183]
  vps41 (130513869): vacuolar protein sorting-associated protein 41 [K20184]
  mon1a (130524290): vacuolar fusion protein MON1 [K20195]
  mon1bb (130524510): vacuolar fusion protein MON1 [K20195]
  130534443: autophagy-related protein 16-2 [K20868]
  uvrag (130538219): UV radiation resistance-associated gene protein [K21249]
  cybb (130522039): NADPH oxidase 2 [K21421; EC 1.-.-.-]
  hvcn1 (130531803): voltage-gated hydrogen channel 1 [K22644]
  130527140: dynamin-2-like isoform X1 [K23484; EC 3.6.5.5]
  130524644: bactericidal permeability-increasing protein [K25374]
  bpifcl (130530572): bactericidal permeability-increasing protein [K25374]
  ccz1 (130537918): vacuolar fusion protein CCZ1, animal type [K27045]
  gapvd1 (130525714): GTPase-activating protein and VPS9 domain-containing protein 1 [K27566]
